# Biosynthesis of unsaturated fatty acids - Elaeis guineensis (African oil palm)
KEGG pathway egu01040
Organism: Elaeis guineensis (African oil palm) (Eukaryotes > Plants > Monocots > Palm family)
Genes are placed on KEGG's reference pathway by orthology. The organism may not use every step.
Class: Metabolism > Lipid metabolism

beta-Oxidation, peroxisome, VLCFA (module M00861, partly present):
Step 1: (6Z,9Z,12Z,15Z,18Z,21Z)-Tetracosahexaenoyl-CoA => (2E,6Z,9Z,12Z,15Z,18Z,21Z)-Tetracosaheptaenoyl-CoA. (6Z,9Z,12Z,15Z,18Z,21Z)-Tetracosahexaenoyl-CoA + Oxygen <=> (2E,6Z,9Z,12Z,15Z,18Z,21Z)-Tetracosaheptaenoyl-CoA + Hydrogen peroxide (R07934, EC 1.3.3.6). Catalysed by acyl-CoA oxidase: 105040970, 105041633, 105044588, 105054765, 105057357, 105059458.
Step 2: (2E,6Z,9Z,12Z,15Z,18Z,21Z)-Tetracosaheptaenoyl-CoA => (3R,6Z,9Z,12Z,15Z,18Z,21Z)-3-Hydroxytetracosahexaenoyl-CoA. Reaction R07935. No gene is listed for this step.
Step 3: (3R,6Z,9Z,12Z,15Z,18Z,21Z)-3-Hydroxytetracosahexaenoyl-CoA => (6Z,9Z,12Z,15Z,18Z,21Z)-3-Oxotetracosahexaenoyl-CoA. Reaction R07936. No gene is listed for this step.
Step 4: (6Z,9Z,12Z,15Z,18Z,21Z)-3-Oxotetracosahexaenoyl-CoA => (4Z,7Z,10Z,13Z,16Z,19Z)-Docosahexaenoyl-CoA. (4Z,7Z,10Z,13Z,16Z,19Z)-Docosahexaenoyl-CoA + Acetyl-CoA <=> CoA + (6Z,9Z,12Z,15Z,18Z,21Z)-3-Oxotetracosahexaenoyl-CoA (R07937, EC 2.3.1.16). Catalysed by acetyl-CoA acyltransferase 1: 105043155, 105053607, 105055550, 105059131.
Step 5: New starting compound: (6Z,9Z,12Z,15Z,18Z)-Tetracosapentaenoyl-CoA => (2E,6Z,9Z,12Z,15Z,18Z)-Tetracosahexaenoyl-CoA. (6Z,9Z,12Z,15Z,18Z)-Tetracosapentaenoyl-CoA + Oxygen <=> (2E,6Z,9Z,12Z,15Z,18Z)-Tetracosahexaenoyl-CoA + Hydrogen peroxide (R07950, EC 1.3.3.6). Catalysed by acyl-CoA oxidase: 105040970, 105041633, 105044588, 105054765, 105057357, 105059458.
Step 6: (2E,6Z,9Z,12Z,15Z,18Z)-Tetracosahexaenoyl-CoA => (3R,6Z,9Z,12Z,15Z,18Z)-3-Hydroxytetracosapentaenoyl-CoA. Reaction R07951. No gene is listed for this step.
Step 7: (3R,6Z,9Z,12Z,15Z,18Z)-3-Hydroxytetracosapentaenoyl-CoA => (6Z,9Z,12Z,15Z,18Z)-3-Oxotetracosapentaenoyl-CoA. Reaction R07952. No gene is listed for this step.
Step 8: (6Z,9Z,12Z,15Z,18Z)-3-Oxotetracosapentaenoyl-CoA => (4Z,7Z,10Z,13Z,16Z)-Docosapentaenoyl-CoA. (4Z,7Z,10Z,13Z,16Z)-Docosapentaenoyl-CoA + Acetyl-CoA <=> CoA + (6Z,9Z,12Z,15Z,18Z)-3-Oxotetracosapentaenoyl-CoA (R07953, EC 2.3.1.16). Catalysed by acetyl-CoA acyltransferase 1: 105043155, 105053607, 105055550, 105059131.

Further reactions:
- (4Z,7Z,10Z,13Z,16Z,19Z)-Docosahexaenoyl-CoA => (4Z,7Z,10Z,13Z,16Z,19Z)-Docosahexaenoic acid. (4Z,7Z,10Z,13Z,16Z,19Z)-Docosahexaenoyl-CoA + H2O <=> CoA + (4Z,7Z,10Z,13Z,16Z,19Z)-Docosahexaenoic acid (R08180, EC 3.1.2.2). Catalysed by acyl-coenzyme A thioesterase 1/2/4: 105034433.
- Palmitoyl-CoA => Hexadecanoic acid. Palmitoyl-CoA + H2O <=> CoA + Hexadecanoic acid (R01274, EC 3.1.2.2). Catalysed by acyl-coenzyme A thioesterase 1/2/4: 105034433.
- Octadecanoyl-[acyl-carrier protein] => Oleoyl-[acyl-carrier protein]. Octadecanoyl-[acyl-carrier protein] + 2 Reduced ferredoxin + Oxygen + 2 H+ <=> Oleoyl-[acyl-carrier protein] + 2 Oxidized ferredoxin + 2 H2O (R03370, EC 1.14.19.2). Catalysed by acyl-[acyl-carrier protein] desaturase: 105032448, 105037839, 105048931, 105049670, 105051176, 105053527, 105053553.
- 3-Oxostearoyl-CoA + NADPH + H+ => NADP+ + 3-Hydroxyoctadecanoyl-CoA. 3-Oxostearoyl-CoA + NADPH + H+ <=> 3-Hydroxyoctadecanoyl-CoA + NADP+ (R07759, EC 1.1.1.330). Catalysed by 17beta-estradiol 17-dehydrogenase / very-long-chain 3-oxoacyl-CoA reductase: 105038734, 105051318, 105052984.
- 3-Hydroxyoctadecanoyl-CoA => (2E)-Octadecenoyl-CoA. 3-Hydroxyoctadecanoyl-CoA <=> (2E)-Octadecenoyl-CoA + H2O (R07760, EC 4.2.1.134). Catalysed by very-long-chain (3R)-3-hydroxyacyl-CoA dehydratase: 105045727.
- NADPH + H+ + (2E)-Octadecenoyl-CoA => Stearoyl-CoA. (2E)-Octadecenoyl-CoA + NADPH + H+ <=> Stearoyl-CoA + NADP+ (R07761, EC 1.3.1.93). Catalysed by very-long-chain enoyl-CoA reductase: 105052214.
- Oleoyl-CoA => (9Z)-Octadecenoic acid. Oleoyl-CoA + H2O <=> CoA + (9Z)-Octadecenoic acid (R08176, EC 3.1.2.2). Catalysed by acyl-coenzyme A thioesterase 1/2/4: 105034433.
- Links Oleoyl-CoA and Linoleoyl-CoA. Oleoyl-CoA + 2 Ferrocytochrome b5 + Oxygen + 2 H+ <=> Linoleoyl-CoA + 2 Ferricytochrome b5 + 2 H2O (R11043, EC 1.14.19.6). Catalysed by omega-6 fatty acid desaturase / acyl-lipid omega-6 desaturase (Delta-12 desaturase): 105050201, 105061227.
- gamma-Linolenoyl-CoA => (6Z,9Z,12Z)-Octadecatrienoic acid. gamma-Linolenoyl-CoA + H2O <=> CoA + (6Z,9Z,12Z)-Octadecatrienoic acid (R08181, EC 3.1.2.2). Catalysed by acyl-coenzyme A thioesterase 1/2/4: 105034433.
- Linoleoyl-CoA => Linoleate. Linoleoyl-CoA + H2O <=> CoA + Linoleate (R08177, EC 3.1.2.2). Catalysed by acyl-coenzyme A thioesterase 1/2/4: 105034433.
- (9Z,12Z,15Z)-Octadecatrienoyl-CoA => (9Z,12Z,15Z)-Octadecatrienoic acid. (9Z,12Z,15Z)-Octadecatrienoyl-CoA + H2O <=> CoA + (9Z,12Z,15Z)-Octadecatrienoic acid (R08178, EC 3.1.2.2). Catalysed by acyl-coenzyme A thioesterase 1/2/4: 105034433.
- Stearoyl-CoA => Octadecanoic acid. Stearoyl-CoA + H2O <=> CoA + Octadecanoic acid (R08174, EC 3.1.2.2). Catalysed by acyl-coenzyme A thioesterase 1/2/4: 105034433.
- Eicosanoyl-CoA => Icosanoic acid. Eicosanoyl-CoA + H2O <=> CoA + Icosanoic acid (R08175, EC 3.1.2.2). Catalysed by acyl-coenzyme A thioesterase 1/2/4: 105034433.
- (5Z,8Z,11Z,14Z,17Z)-Icosapentaenoyl-CoA => (5Z,8Z,11Z,14Z,17Z)-Icosapentaenoic acid. (5Z,8Z,11Z,14Z,17Z)-Icosapentaenoyl-CoA + H2O <=> CoA + (5Z,8Z,11Z,14Z,17Z)-Icosapentaenoic acid (R08179, EC 3.1.2.2). Catalysed by acyl-coenzyme A thioesterase 1/2/4: 105034433.
- 8,11,14-Eicosatrienoyl-CoA => Dihomo-gamma-linolenate. 8,11,14-Eicosatrienoyl-CoA + H2O <=> CoA + Dihomo-gamma-linolenate (R08182, EC 3.1.2.2). Catalysed by acyl-coenzyme A thioesterase 1/2/4: 105034433.
- Arachidonyl-CoA => Arachidonate. Arachidonyl-CoA + H2O <=> CoA + Arachidonate (R08183, EC 3.1.2.2). Catalysed by acyl-coenzyme A thioesterase 1/2/4: 105034433.

Modules complete in this genome:
- Fatty acid elongation in endoplasmic reticulum (M00415)
